Organism: Actinophytocola oryzae. Proteins placed by automatic annotation (unreviewed entries).

Sub-pathway: menaquinol from 1,4-dihydroxy-2-naphthoate
Step 1 of 2: 1,4-dihydroxy-2-naphthoate polyprenyltransferase (EC 2.5.1.74). Genes: menA (CLV71_110185, A0A4R7VD10)
  an all-trans-polyprenyl diphosphate + 1,4-dihydroxy-2-naphthoate + H(+) = a 2-demethylmenaquinol + CO2 + diphosphate [RHEA:26478]
Step 2 of 2: demethylmenaquinone methyltransferase (EC 2.1.1.163). Genes: menG (CLV71_110203, A0A4R7VD20)
  a 2-demethylmenaquinol + S-adenosyl-L-methionine = a menaquinol + S-adenosyl-L-homocysteine + H(+) [RHEA:42640]

Not placed at a step:
Member: o-succinylbenzoate synthase (EC 4.2.1.113). Genes: menC (CLV71_105105, A0A4R7VQF7)
  (1R,6R)-6-hydroxy-2-succinyl-cyclohexa-2,4-diene-1-carboxylate = 2-succinylbenzoate + H2O [RHEA:10196]
Member: 2-succinyl-5-enolpyruvyl-6-hydroxy-3-cyclohexene-1-carboxylic-acid synthase (EC 2.2.1.9). Genes: menD (CLV71_110190, A0A4R7VDA1)
  isochorismate + 2-oxoglutarate + H(+) = 5-enolpyruvoyl-6-hydroxy-2-succinyl-cyclohex-3-ene-1-carboxylate + CO2 [RHEA:25593]
Member: 1,4-dihydroxy-2-naphthoyl-CoA synthase (EC 4.1.3.36). Genes: menB (CLV71_110188, A0A4R7VD96)
  2-succinylbenzoyl-CoA + H(+) = 1,4-dihydroxy-2-naphthoyl-CoA + H2O [RHEA:26562]
Other members. Genes: CLV71_101296 (A0A4R7W5B4)

Pathway: menaquinone biosynthesis (quinol/quinone metabolism) in Actinophytocola oryzae.
